LPS core biosynthesis in Stackebrandtia albiflava

Class: Bacterial outer membrane biogenesis. Proteins placed by automatic annotation (unreviewed entries).

Other members. Genes: LX16_0411 (A0A562VA23)
